Lipoprotein biosynthesis (N-acyl transfer) in Gluconobacter aidae

Class: Protein modification. Proteins placed by automatic annotation (unreviewed entries).

Member: apolipoprotein N-acyltransferase (EC 2.3.1.269). Genes: lnt (GFJ39_02325, A0A7X1SN34)
  N-terminal S-1,2-diacyl-sn-glyceryl-L-cysteinyl-[lipoprotein] + a glycerophospholipid = N-acyl-S-1,2-diacyl-sn-glyceryl-L-cysteinyl-[lipoprotein] + a 2-acyl-sn-glycero-3-phospholipid + H(+) [RHEA:48228]
